AGORA2 Lactobacillus saerimneri 30a: Citric acid cycle
Organism: Lactobacillus saerimneri 30a
5 reactions and 3 genes.
Reactions are grouped by the subsystem they have in other AGORA2 strains.

1. fumarate reductase (FRD3), EC 1.3.99.1
   2-Demethylmenaquinol 8 + Fumarate => 2-Demethylmenaquinone 8 + Succinate  (cytoplasm)
   MetaNetX MNXR69006

2. fumarate reductase (FRD7), EC 1.3.99.1
   Fumarate + Ubiquinol-8 => Ubiquinone-8 + Succinate  (cytoplasm)

3. Fumarase (FUM), EC 4.2.1.2
   Fumarate + H2O <=> L-malate  (cytoplasm)
   Genes: D271_RS03575
   Rhea 12463; KEGG R01082; MetaNetX MNXR99705

4. malic enzyme (NAD) (ME1), EC 1.1.1.38
   L-malate + NAD+ => CO2 + NADH + Pyruvate  (cytoplasm)
   Genes: D271_RS00245
   MetaNetX MNXR3470

5. phosphoenolpyruvate carboxykinase (PPCKr), EC 4.1.1.49
   ATP + Oxaloacetate <=> ADP + CO2 + Phosphoenolpyruvate  (cytoplasm)
   Genes: D271_RS02040
   MetaNetX MNXR4383

Genes: D271_RS03575, D271_RS00245, D271_RS02040